Pectobacterium parmentieri IFB5605

Carbohydrate-active enzymes of this genome, by CAZy family (locus or protein name [GenBank protein]).
Taxonomy ID: 1905730
Lineage: cellular organisms; Bacteria; Pseudomonadati; Pseudomonadota; Gammaproteobacteria; Enterobacterales; Pectobacteriaceae; Pectobacterium
Glycoside Hydrolases (GH) in 50 proteins; GlycosylTransferases (GT) in 41 proteins; Polysaccharide Lyases (PL) in 14 proteins; Carbohydrate Esterases (CE) in 7 proteins; Carbohydrate-Binding Modules (CBM) in 13 proteins

GH1 (8): C5E24_13780 [AYH10678.1]; C5E24_04475 [AYH09012.1]; C5E24_12760 [AYH10491.1]; C5E24_00055 [AYH08244.1]; C5E24_18155 [AYH11468.1]; C5E24_03420 [AYH08826.1]; C5E24_14130 [AYH10739.1]; C5E24_00170 [AYH08267.1]
GH2 (1): C5E24_08710 (LacZ) [AYH09753.1]
GH3 (3): C5E24_21265 [AYH12047.1]; C5E24_14405 [AYH10789.1]; C5E24_15015 [AYH10901.1]
GH5+CBM3 (1): C5E24_13415 [AYH10610.1]
GH8 (1): C5E24_00350 [AYH08300.1]
GH12 (1): C5E24_15255 [AYH10945.1]
GH13 (1): C5E24_07545 (TreC) [AYH09555.1]
GH23 (4): C5E24_19855 [AYH11786.1]; C5E24_17540 [AYH12672.1]; C5E24_05805 [AYH09238.1]; C5E24_14960 [AYH10890.1]
GH23+CBM50+CBM50 (1): C5E24_05335 [AYH09160.1]
GH24 (1): C5E24_08325 [AYH09686.1]
GH28 (3): C5E24_06935 [AYH09444.1]; C5E24_17090 [AYH11283.1]; C5E24_16600 [AYH11189.1]
GH31 (1): C5E24_13480 [AYH10622.1]
GH32 (1): C5E24_01990 [AYH08580.1]
GH33 (1): C5E24_19060 [AYH11638.1]
GH36 (2): C5E24_03850 [AYH08902.1]; C5E24_12290 [AYH12618.1]
GH42 (2): C5E24_13525 [AYH10631.1]; C5E24_06290 [AYH09324.1]
GH43+CBM91 (3): C5E24_19540 [AYH11728.1]; C5E24_04245 [AYH08974.1]; C5E24_12875 [AYH10512.1]
GH53 (1): C5E24_06295 [AYH09325.1]
GH53+CBM13 (1): C5E24_04460 [AYH09010.1]
GH65 (1): C5E24_03405 [AYH08823.1]
GH73 (1): C5E24_09200 (FlgJ) [AYH09845.1]
GH77 (1): C5E24_21155 [AYH12026.1]
GH102 (1): C5E24_17395 [AYH11339.1]
GH103 (1): C5E24_17145 [AYH11293.1]
GH105 (2): C5E24_18865 [AYH11599.1]; C5E24_18225 [AYH11482.1]
GH186 (1): C5E24_14575 (MdoG) [AYH12641.1]
GHnc (2): C5E24_08095 [AYH09647.1]; C5E24_14450 (MltG) [AYH10798.1]
GT1 (1): C5E24_05100 [AYH12540.1]
GT2 (11): C5E24_15545 [AYH11000.1]; C5E24_14570 [AYH10822.1]; C5E24_23755 [AYH12479.1]; C5E24_06465 [AYH09359.1]; C5E24_23585 [AYH12447.1]; C5E24_03075 [AYH08765.1]; C5E24_11850 [AYH10331.1]; C5E24_07575 [AYH09561.1]; C5E24_22640 [AYH12273.1]; C5E24_00360 (BcsA) [AYH08302.1]; C5E24_13130 [AYH10557.1]
GT4 (4): C5E24_03085 [AYH08766.1]; C5E24_22585 [AYH12262.1]; C5E24_03080 [AYH12520.1]; C5E24_22575 [AYH12260.1]
GT5 (1): C5E24_21215 [AYH12038.1]
GT8 (2): C5E24_22595 [AYH12264.1]; C5E24_22590 [AYH12263.1]
GT9 (3): C5E24_22560 [AYH12257.1]; C5E24_22555 [AYH12256.1]; C5E24_22570 [AYH12259.1]
GT19 (1): C5E24_17220 [AYH11307.1]
GT26 (1): C5E24_21545 [AYH12094.1]
GT28 (1): C5E24_19385 (MurG) [AYH11699.1]
GT30 (1): C5E24_22630 [AYH12271.1]
GT35 (2): C5E24_21160 [AYH12027.1]; C5E24_21210 [AYH12037.1]
GT51 (3): C5E24_01620 [AYH08525.1]; C5E24_05475 (MrcB) [AYH09182.1]; C5E24_20890 [AYH11974.1]
GT52 (1): C5E24_15555 [AYH11002.1]
GT56 (1): C5E24_21555 [AYH12096.1]
GT83 (1): C5E24_06480 [AYH09362.1]
GT111 (1): C5E24_15540 [AYH10999.1]
GT119 (2): C5E24_19390 [AYH11700.1]; C5E24_16240 [AYH11122.1]
GT120 (1): C5E24_21550 [AYH12095.1]
GT121 (1): C5E24_22565 [AYH12258.1]
GTnc (2): C5E24_07580 [AYH09562.1]; C5E24_15575 (PseG) [AYH11005.1]
PL1 (5): C5E24_20735 [AYH11946.1]; C5E24_20730 [AYH11945.1]; C5E24_20745 [AYH11948.1]; C5E24_08755 [AYH09761.1]; C5E24_20740 [AYH11947.1]
PL2 (2): C5E24_11305 [AYH10230.1]; C5E24_12905 [AYH10518.1]
PL3 (1): C5E24_17095 [AYH11284.1]
PL4 (1): C5E24_04110 [AYH08949.1]
PL9 (2): C5E24_10045 [AYH09996.1]; C5E24_23525 [AYH12435.1]
PL22 (1): C5E24_10980 [AYH10167.1]
PL26 (1): C5E24_22335 [AYH12213.1]
PL38 (1): C5E24_01625 [AYH08526.1]
CE4+GH153 (1): C5E24_23750 [AYH12478.1]
CE8 (2): C5E24_05835 [AYH09244.1]; C5E24_22835 [AYH12310.1]
CE9 (2): C5E24_12275 (NagA) [AYH10411.1]; C5E24_16095 [AYH11099.1]
CE11 (1): C5E24_19355 (LpxC) [AYH12690.1]
CE12 (1): C5E24_05840 [AYH09245.1]
CBM32 (1): C5E24_03730 [AYH08881.1]
CBM48+GH13 (2): C5E24_21225 [AYH12040.1]; C5E24_21230 [AYH12041.1]
CBM50 (2): C5E24_10390 [AYH10058.1]; C5E24_18070 [AYH11453.1]
CBM50+CBM50 (1): C5E24_20095 [AYH11832.1]
CBM63 (1): C5E24_12220 [AYH10400.1]